16bestgem Fucus serratus MALE: ethanol degradation IV
Organism: Fucus serratus
3 reactions and 35 genes.

- ethanol + hydrogen peroxide → 2 H2O + acetaldehyde in the cytosol. RXN66-1, encoded by (F_serratus_M_contig7856_19115_1 and F_serratus_M_contig3649_11611_1 and F_serratus_M_contig1206_1628_1 and F_serratus_M_contig5176_15161_1 and F_serratus_M_contig237_7505_1 and F_serratus_M_contig266_8514_1 and F_serratus_M_contig237_7507_1 and F_serratus_M_contig4567_13827_1 and F_serratus_M_contig543_15588_1 and F_serratus_M_contig2969_9586_1 and F_serratus_M_contig324_10437_1 and F_serratus_M_contig237_7509_1 and F_serratus_M_contig543_15589_1 and F_serratus_M_contig3345_10707_1 and F_serratus_M_contig1307_2301_1) or (F_serratus_M_contig2670_8569_1) or (F_serratus_M_contig543_15588_1) or (F_serratus_M_contig7856_19115_1 and F_serratus_M_contig3649_11611_1 and F_serratus_M_contig1206_1628_1 and F_serratus_M_contig5176_15161_1 and F_serratus_M_contig237_7505_1 and F_serratus_M_contig266_8514_1 and F_serratus_M_contig237_7507_1 and F_serratus_M_contig4567_13827_1 and F_serratus_M_contig2969_9586_1 and F_serratus_M_contig324_10437_1 and F_serratus_M_contig237_7509_1 and F_serratus_M_contig543_15589_1 and F_serratus_M_contig3345_10707_1 and F_serratus_M_contig1307_2301_1).
- H2O + NAD+ + acetaldehyde → acetate + NADH + 2 H+ in the cytosol. Acetaldehyde:NAD+ oxidoreductase, encoded by (F_serratus_M_contig904_20468_1 and F_serratus_M_contig250_7988_1 and F_serratus_M_contig904_20470_1) or (F_serratus_M_contig632_17182_1 and F_serratus_M_contig1086_797_1) or (F_serratus_M_contig617_16965_1) or (F_serratus_M_contig3075_9933_1) or (F_serratus_M_contig1086_797_1) or (F_serratus_M_contig27_8676_1) or (F_serratus_M_contig632_17182_1) or (F_serratus_M_contig904_20470_1) or (F_serratus_M_contig250_7988_1) or (F_serratus_M_contig904_20468_1) or (F_serratus_M_contig301_9783_1) or (F_serratus_M_contig1654_4294_1) or (F_serratus_M_contig253_8108_1) or (F_serratus_M_contig693_18034_1) or (F_serratus_M_contig1490_3369_1 and F_serratus_M_contig1490_3370_1).
- CoA + acetate + ATP ⇌ acetyl-CoA + diphosphate + AMP in the cytosol. Acetate:CoA ligase (AMP-forming), encoded by (F_serratus_M_contig302_9815_1) or (F_serratus_M_contig2573_8277_1) or (F_serratus_M_contig451_13713_1 and F_serratus_M_contig451_13714_1) or (F_serratus_M_contig12_1564_1).

Genes: F_serratus_M_contig302_9815_1, F_serratus_M_contig2573_8277_1, F_serratus_M_contig451_13713_1, F_serratus_M_contig451_13714_1, F_serratus_M_contig12_1564_1, F_serratus_M_contig7856_19115_1, F_serratus_M_contig3649_11611_1, F_serratus_M_contig1206_1628_1, F_serratus_M_contig5176_15161_1, F_serratus_M_contig237_7505_1, F_serratus_M_contig266_8514_1, F_serratus_M_contig237_7507_1, F_serratus_M_contig4567_13827_1, F_serratus_M_contig543_15588_1, F_serratus_M_contig2969_9586_1, F_serratus_M_contig324_10437_1, F_serratus_M_contig237_7509_1, F_serratus_M_contig543_15589_1, F_serratus_M_contig3345_10707_1, F_serratus_M_contig1307_2301_1, F_serratus_M_contig2670_8569_1, F_serratus_M_contig904_20468_1, F_serratus_M_contig250_7988_1, F_serratus_M_contig904_20470_1, F_serratus_M_contig632_17182_1, F_serratus_M_contig1086_797_1, F_serratus_M_contig617_16965_1, F_serratus_M_contig3075_9933_1, F_serratus_M_contig27_8676_1, F_serratus_M_contig301_9783_1, F_serratus_M_contig1654_4294_1, F_serratus_M_contig253_8108_1, F_serratus_M_contig693_18034_1, F_serratus_M_contig1490_3369_1, F_serratus_M_contig1490_3370_1